Pyridoxal 5'-phosphate biosynthesis in Fusarium mexicanum

Class: Cofactor biosynthesis. Proteins placed by automatic annotation (unreviewed entries).

Member: pyridoxal 5'-phosphate synthase (glutamine hydrolyzing) (EC 4.3.3.6). Genes: FMEXI_2020 (A0A8H5JGS8)
  aldehydo-D-ribose 5-phosphate + D-glyceraldehyde 3-phosphate + L-glutamine = pyridoxal 5'-phosphate + L-glutamate + phosphate + 3 H2O + H(+) [RHEA:31507]
